Gut microbiome atlas model msp_0575: Pyrimidine metabolism
Organism: [Eubacteriaceae] bacterium CHKCI004 & [Eubacterium] sp. An3 (metagenomic species pangenome msp_0575)
32 reactions.
The model file names no subsystems; reactions are grouped by the subsystem or pathway that their identifiers have in BiGG, VMH, KEGG or MetaCyc, so a group may be only a fragment of its pathway.

1. Cytidine-5'-monophosphate phosphoribo(deoxyribo)hydrolase (rxn00362), EC 3.2.2.10
   H2O + CMP <-> ribose-5-phosphate + Cytosine  (cytosol)

2. Cytidine-5'-monophosphate phosphohydrolase (rxn00363), EC 3.1.3.5, 3.1.3.5
   H2O + CMP -> Phosphate + H+ + Cytidine  (cytosol)

3. ATP:CMP phosphotransferase (rxn00364), EC 2.7.4.14
   ATP + CMP <-> ADP + CDP  (cytosol)

4. Carbon-dioxide:L-glutamine amido-ligase (ADP-forming, (rxn00414), EC 6.3.5.5
   H2O + 2 ATP + L-Glutamine + H2CO3 -> 2 ADP + Phosphate + L-Glutamate + H+ + Carbamoylphosphate  (cytosol)

5. Carbamoyl-phosphate:L-aspartate carbamoyltransferase (rxn01018), EC 2.1.3.2
   L-Aspartate + Carbamoylphosphate -> Phosphate + 2 H+ + N-Carbamoyl-L-aspartate  (cytosol)

6. (S)-Dihydroorotate amidohydrolase (rxn01465), EC 3.5.2.3
   H2O + S-Dihydroorotate <-> H+ + N-Carbamoyl-L-aspartate  (cytosol)

7. Orotidine-5'-phosphate carboxy-lyase (rxn00710), EC 4.1.1.23
   H+ + Orotidylic acid <-> CO2 + UMP  (cytosol)

8. ATP:nucleoside-phosphate phosphotransferase (rxn00119), EC 2.7.4.4, 2.7.4.14, 2.7.4.22, 2.7.4.-
   ATP + UMP <-> ADP + UDP  (cytosol)

9. Uridine 5'-monophosphate phosphohydrolase (rxn00708), EC 3.1.3.5, 3.1.3.5
   H2O + UMP -> Phosphate + H+ + Uridine  (cytosol)

10. ATP:uridine 5'-phosphotransferase (rxn00709), EC 2.7.1.48
   ATP + Uridine -> ADP + UMP  (cytosol)

11. P1,P4-Bis(5'-nucleosyl)-tetraphosphate nucleotidohydrolase (rxn00714), EC 3.6.1.17
   H2O + UppppU -> UTP + UMP  (cytosol)

12. UTP:ammonia ligase(ADP-forming) (rxn00410), EC 6.3.4.2
   ATP + NH3 + UTP <-> ADP + Phosphate + CTP + 2 H+  (cytosol)

13. UTP:ammonia ligase(ADP-forming) (rxn00412), EC 6.3.4.2
   H2O + ATP + L-Glutamine + UTP -> ADP + Phosphate + L-Glutamate + CTP + 2 H+  (cytosol)

14. Ribonucleotide reductase: UTP (rxn05236), EC 1.17.4.2
   UTP + trdrd -> H2O + dUTP + trdox  (cytosol)

15. dUTP nucleotidohydrolase (rxn01519), EC 3.6.1.19, 3.6.1.23
   H2O + dUTP -> PPi + dUMP  (cytosol)

16. ATP:dTMP phosphotransferase (rxn01517), EC 2.7.4.4, 2.7.4.9
   ATP + dUMP <-> ADP + dUDP  (cytosol)

17. 5'-nucleotidase (dUMP) (rxn01521), EC 3.1.3.5, 3.1.3.5
   H2O + dUMP -> Phosphate + H+ + Deoxyuridine  (cytosol)

18. ATP:deoxyuridine 5'-phosphotransferase (rxn01518), EC 2.7.1.21
   ATP + Deoxyuridine -> ADP + dUMP  (cytosol)

19. deoxyuridine:orthophosphate 2-deoxy-D-ribosyltransferase (rxn01799), EC 2.4.2.1, 2.4.2.4, 2.4.2.23, 2.4.2.2
   Phosphate + H+ + Deoxyuridine <-> Uracil + deoxyribose-1-phosphate  (cytosol)

20. 5,6-Dihydrouracil:NAD+ oxidoreductase (rxn00719), EC 1.3.1.1
   NADH + H+ + Uracil -> NAD + Hydrouracil  (cytosol)

21. 5,6-Dihydrouracil amidohydrolase (rxn01626), EC 3.5.2.2
   H2O + Hydrouracil -> H+ + 3-Ureidopropanoate  (cytosol)

22. N-Carbamoyl-beta-alanine amidohydrolase (rxn00654), EC 3.5.1.6
   H2O + 2 H+ + 3-Ureidopropanoate -> CO2 + NH3 + beta-Alanine  (cytosol)

23. 5,6-Dihydrothymine:NAD+ oxidoreductase (rxn01027), EC 1.3.1.1
   NADH + H+ + Thymine -> NAD + Dihydrothymine  (cytosol)

24. 5,6-Dihydrothymine amidohydrolase (rxn02190), EC 3.5.2.2
   H2O + Dihydrothymine -> H+ + 3-Ureidoisobutyrate  (cytosol)

25. 3-Ureidoisobutyrate amidohydrolase (rxn03188), EC 3.5.1.6
   H2O + 2 H+ + 3-Ureidoisobutyrate -> CO2 + NH3 + 3-Aminoisobutanoate  (cytosol)

26. (S)-Dihydroorotate:(acceptor) oxidoreductase (rxn01361), EC 1.3.1.14, 1.3.99.11, 1.3.3.2
   NADH + H+ + Orotate -> NAD + S-Dihydroorotate  (cytosol)

27. ATP:dTMP phosphotransferase (rxn01513), EC 2.7.4.12, 2.7.4.9
   ATP + dTMP <-> ADP + dTDP  (cytosol)

28. 2',3'-Cyclic UMP 3'-nucleotidohydrolase (rxn02522), EC 3.1.4.16
   H2O + 2',3'-Cyclic UMP -> 3'-UMP  (cytosol)

29. Uridine 3'-monophosphate phosphohydrolase (rxn01367), EC 3.1.3.6
   H2O + 3'-UMP -> Phosphate + H+ + Uridine  (cytosol)

30. 2',3'-Cyclic CMP 3'-nucleotidohydrolase (rxn02762), EC 3.1.4.16
   H2O + 2',3'-Cyclic CMP -> 3'-CMP  (cytosol)

31. Cytidine 3'-phosphate phosphohydrolase (rxn01704), EC 3.1.3.6
   H2O + 3'-CMP -> Phosphate + H+ + Cytidine  (cytosol)

32. TRDR (rxn05289), EC 1.6.4.5, 1.8.1.9
   NADP + trdrd -> NADPH + H+ + trdox  (cytosol)